MapMan bin: Cellular respiration > oxidative phosphorylation > NADH dehydrogenase complex > module P (proton translocation)
Species: Helianthus annuus
Database: MapMan bin assignment (PLAZA 5.0)
Identifier: 2.4.1.3
Parent bin: Cellular respiration > oxidative phosphorylation > NADH dehydrogenase complex
Child terms with annotated genes: Cellular respiration > oxidative phosphorylation > NADH dehydrogenase complex > module P (proton translocation) > component ND3/NQO7 (3); Cellular respiration > oxidative phosphorylation > NADH dehydrogenase complex > module P (proton translocation) > component ND4/NQO13 (1); Cellular respiration > oxidative phosphorylation > NADH dehydrogenase complex > module P (proton translocation) > component ND4L/NQO11 (3); Cellular respiration > oxidative phosphorylation > NADH dehydrogenase complex > module P (proton translocation) > component ND5/NQO12 (1); Cellular respiration > oxidative phosphorylation > NADH dehydrogenase complex > module P (proton translocation) > component ND6/NQO10 (6)

Cellular respiration > oxidative phosphorylation > NADH dehydrogenase complex > module P (proton translocation) > component ND3/NQO7 (3):
HanXRQChr00c0055g0571461, HanXRQChr15g0488691, HanXRQMTg0579641

Cellular respiration > oxidative phosphorylation > NADH dehydrogenase complex > module P (proton translocation) > component ND4/NQO13 (1):
HanXRQMTg0579201

Cellular respiration > oxidative phosphorylation > NADH dehydrogenase complex > module P (proton translocation) > component ND4L/NQO11 (3):
HanXRQChr07g0188981 HanXRQMTg0579141 HanXRQChr16g0504421

Cellular respiration > oxidative phosphorylation > NADH dehydrogenase complex > module P (proton translocation) > component ND5/NQO12 (1):
HanXRQMTg0579361

Cellular respiration > oxidative phosphorylation > NADH dehydrogenase complex > module P (proton translocation) > component ND6/NQO10 (6):
HanXRQChr00c0234g0572741, HanXRQChr01g0013411, HanXRQChr02g0049481, HanXRQChr05g0138851, HanXRQChr09g0237761, HanXRQMTg0579471
